A KEGG organism pathway
Organism: Bacteroides caccae (Prokaryotes > Bacteria > Bacteroidota > Bacteroides)
Genes are placed on KEGG's reference pathway by orthology. The organism may not use every step.

## Reaction sequence 1
1. Chorismate => Anthranilate. Chorismate + Ammonia <=> Anthranilate + Pyruvate + H2O (R00985, EC 4.1.3.27). Catalysed by anthranilate synthase component I: CGC64_14385; anthranilate synthase component II: CGC64_14390. Alternatively: Chorismate + L-Glutamine <=> Anthranilate + Pyruvate + L-Glutamate (R00986, EC 4.1.3.27). Catalysed by anthranilate synthase component I: CGC64_14385; anthranilate synthase component II: CGC64_14390.
2. Anthranilate <=> N-(5-Phospho-D-ribosyl)anthranilate. N-(5-Phospho-D-ribosyl)anthranilate + Diphosphate <=> Anthranilate + 5-Phospho-alpha-D-ribose 1-diphosphate (R01073, EC 2.4.2.18). Catalysed by anthranilate phosphoribosyltransferase: trpD (CGC64_14395).
3. N-(5-Phospho-D-ribosyl)anthranilate <=> 1-(2-Carboxyphenylamino)-1-deoxy-D-ribulose 5-phosphate (R03509, EC 5.3.1.24). Catalysed by phosphoribosylanthranilate isomerase: CGC64_14405.
4. 1-(2-Carboxyphenylamino)-1-deoxy-D-ribulose 5-phosphate <=> Indoleglycerol phosphate. 1-(2-Carboxyphenylamino)-1-deoxy-D-ribulose 5-phosphate <=> Indoleglycerol phosphate + CO2 + H2O (R03508, EC 4.1.1.48). Catalysed by indole-3-glycerol phosphate synthase: CGC64_14400.
5. Indoleglycerol phosphate <=> L-Tryptophan. L-Serine + Indoleglycerol phosphate <=> L-Tryptophan + D-Glyceraldehyde 3-phosphate + H2O (R02722, EC 4.2.1.20). Catalysed by tryptophan synthase alpha chain: CGC64_14410; tryptophan synthase beta chain: trpB (CGC64_14380); tryptophan synthase beta chain: CGC64_09250.

## Reaction sequence 2 (genes listed for only part of it)
1. Phosphoenolpyruvate + D-Erythrose 4-phosphate => 2-Dehydro-3-deoxy-D-arabino-heptonate 7-phosphate. Reaction R01826. No gene is listed for this step.
2. 2-Dehydro-3-deoxy-D-arabino-heptonate 7-phosphate => 3-Dehydroquinate. 2-Dehydro-3-deoxy-D-arabino-heptonate 7-phosphate <=> 3-Dehydroquinate + Orthophosphate (R03083, EC 4.2.3.4). Catalysed by 3-dehydroquinate synthase: aroB (CGC64_06700).
3. 3-Dehydroquinate <=> 3-Dehydroshikimate. 3-Dehydroquinate <=> 3-Dehydroshikimate + H2O (R03084, EC 4.2.1.10). Catalysed by 3-dehydroquinate dehydratase II: aroQ (CGC64_02640).
4. 3-Dehydroshikimate <=> Shikimate. Reaction R02413. No gene is listed for this step.
5. Shikimate => Shikimate 3-phosphate. ATP + Shikimate <=> ADP + Shikimate 3-phosphate (R02412, EC 2.7.1.71). Catalysed by shikimate kinase: CGC64_04560.
6. Shikimate 3-phosphate <=> 5-O-(1-Carboxyvinyl)-3-phosphoshikimate. Phosphoenolpyruvate + Shikimate 3-phosphate <=> Orthophosphate + 5-O-(1-Carboxyvinyl)-3-phosphoshikimate (R03460, EC 2.5.1.19). Catalysed by 3-phosphoshikimate 1-carboxyvinyltransferase: aroA (CGC64_00185).
7. 5-O-(1-Carboxyvinyl)-3-phosphoshikimate => Chorismate. 5-O-(1-Carboxyvinyl)-3-phosphoshikimate <=> Chorismate + Orthophosphate (R01714, EC 4.2.3.5). Catalysed by chorismate synthase: CGC64_18290.

## Reaction sequence 3
1. Chorismate <=> Prephenate (R01715, EC 5.4.99.5). Catalysed by chorismate mutase: CGC64_06375.
2. Prephenate => Phenylpyruvate. Prephenate <=> Phenylpyruvate + H2O + CO2 (R01373, EC 4.2.1.51). Catalysed by prephenate dehydratase: CGC64_06385.
3. Phenylpyruvate <=> L-Phenylalanine. L-Phenylalanine + 2-Oxoglutarate <=> Phenylpyruvate + L-Glutamate (R00694, EC 2.6.1.1, 2.6.1.9). Catalysed by aspartate aminotransferase: CGC64_00870, CGC64_15705; histidinol-phosphate aminotransferase: CGC64_04410, hisC (CGC64_09925).

## Further reactions
- 3-(4-Hydroxyphenyl)pyruvate <=> L-Tyrosine. L-Tyrosine + 2-Oxoglutarate <=> 3-(4-Hydroxyphenyl)pyruvate + L-Glutamate (R00734, EC 2.6.1.1, 2.6.1.9). Catalysed by aspartate aminotransferase: CGC64_00870, CGC64_15705; histidinol-phosphate aminotransferase: CGC64_04410, hisC.
- L-Arogenate => L-Phenylalanine. L-Arogenate <=> L-Phenylalanine + H2O + CO2 (R00691, EC 4.2.1.51). Catalysed by prephenate dehydratase: CGC64_06385.
- Indoleglycerol phosphate <=> Indole. Indoleglycerol phosphate <=> Indole + D-Glyceraldehyde 3-phosphate (R02340, EC 4.2.1.20). Catalysed by tryptophan synthase alpha chain: CGC64_14410; tryptophan synthase beta chain: trpB; tryptophan synthase beta chain: CGC64_09250.
- Indole => L-Tryptophan. L-Serine + Indole <=> L-Tryptophan + H2O (R00674, EC 4.2.1.20). Catalysed by tryptophan synthase alpha chain: CGC64_14410; tryptophan synthase beta chain: trpB; tryptophan synthase beta chain: CGC64_09250.

The pathway described above: Phenylalanine, tyrosine and tryptophan biosynthesis - Bacteroides caccae
KEGG pathway bcac00400
Class: Metabolism > Amino acid metabolism

## Modules complete in this genome
- Tryptophan biosynthesis, chorismate => tryptophan (M00023)
